Organism: Utricularia gibba
Source: MapMan bin assignment (PLAZA 5.0)

Genes assigned to this bin (4):
unitig_27.g25181, unitig_32.g11587, unitig_699.g19482, unitig_748.g7443

MapMan bin: RNA processing > RNA 3'-end processing > mRNA polyadenylation > poly(A) RNA polymerase activity > poly(A) RNA polymerase
Identifier: 16.3.1.1.1
Parent bin: RNA processing > RNA 3'-end processing > mRNA polyadenylation > poly(A) RNA polymerase activity
